DTTP biosynthesis in Candidatus Frankia alpina

Class: Pyrimidine metabolism. Proteins placed by automatic annotation (unreviewed entries).

Member: thymidylate synthase (FAD) (EC 2.1.1.148). Genes: thyX (E7Y31_08395, A0A4S5ER79)
  dUMP + (6R)-5,10-methylene-5,6,7,8-tetrahydrofolate + NADPH + H(+) = dTMP + (6S)-5,6,7,8-tetrahydrofolate + NADP(+) [RHEA:29043]
